Pathway: Ribosome biogenesis in eukaryotes - Nitrincola iocasae
KEGG pathway nik03008
Organism: Nitrincola iocasae (Prokaryotes > Bacteria > other Gammaproteobacteria > Nitrincola)
Projected from a reference pathway through KEGG orthologs, so not all of it need apply to this organism.
Class: Genetic Information Processing > Translation

## Genes
  F5I99_03030: ribonuclease III [K03685; EC 3.1.26.3]
  F5I99_14640: oligoribonuclease [K13288; EC 3.1.-.-]
  F5I99_17595: serine protein kinase RIO [K07178; EC 2.7.11.1]
